One subsystem of 2754695.3 (emmamglass/ProbioticsAndWomensHealth), a genome-scale metabolic model of Microvirga mediterraneensis: 11 reactions and 16 genes.
The model file names no subsystems; reactions are grouped by the subsystem or pathway that their identifiers have in BiGG, VMH, KEGG or MetaCyc, so a group may be only a fragment of its pathway.
The model names genes by KEGG entries, such as moc:BB934_20020. These are probably homologs, not this organism's own genes.

- Anthranilate + ATP + CoA => Anthranilyl-CoA + PPi + AMP + H+ in the cytosol. Anthranilate:CoA ligase (AMP-forming) (EC 6.2.1.32), encoded by moc:BB934_20020.
- 2 NADPH + O2 + 2 H+ + Anthranilyl-CoA => 2-Amino-5-oxo-cyclohex-1-enecarboxy-CoA + H2O + 2 NADP in the cytosol. anthranilyl-CoA,NADH:oxygen oxidoreductase (de-aromatizing) (EC 1.14.13.40), encoded by moc:BB934_20025 or mrm:A7982_12512.
- 2 NADH + O2 + 2 H+ + Anthranilyl-CoA => 2-Amino-5-oxo-cyclohex-1-enecarboxy-CoA + H2O + 2 NAD in the cytosol. anthranilyl-CoA,NADH:oxygen oxidoreductase (de-aromatizing) (EC 1.14.13.40), encoded by moc:BB934_20025 or mrm:A7982_12512.
- 3-Hydroxy-5-oxohexanoate + Acetyl-CoA <=> 3-Hydroxy-5-oxohexanoyl-CoA + Acetate in the cytosol. 3-hydroxy-5-oxohexanoyl-CoA:acetate CoA-transferase (EC 2.8.3.-, 2.8.3.8), encoded by miv:C4E04_01110 or chel:AL346_16125.
- Benzamide + H2O => NH3 + Benzoate in the cytosol. Acylamide aminohydrolase (EC 3.5.1.4), encoded by moc:BB934_10580 or vei:Veis_0353 or lagg:B0E33_10030.
- Cyanobenzene + 2 H2O <=> NH3 + Benzoate in the cytosol. Nitrile aminohydrolase (EC 3.5.5.1), encoded by pse:NH8B_1273 or lrs:PX52LOC_04805.
- Nitrobenzol + O2 + 2 H+ <=> Nitrite + Catechol in the cytosol. Nitrobenzene 1,2-Dioxygenase (EC 1.14.-.-), encoded by tmo:TMO_2240.
- Vanillin + H2O + NAD <=> Vanillate + NADH + 2 H+ in the cytosol. vanillin:NAD oxidoreductase (EC 1.2.1.67), encoded by phr:C6569_00880 or pstg:E8M01_18255.
- (S)-Mandelate + FMN <=> Benzoylformate + FMNH2 in the cytosol. (S)-2-Hydroxy-2-Phenylacetate:Acceptor 2-Oxidoreductase (EC 1.1.99.31), encoded by bhm:D558_0941.
- Benzoyl phosphate + H2O => Phosphate + H+ + Benzoate in the cytosol. Benzoyl phosphate phosphohydrolase (EC 3.6.1.7), encoded by moc:BB934_21160.
- o-Nitrobenzoate + 2 NADPH + 2 H+ <=> o-Hydroxylaminobenzoate + H2O + 2 NADP in the cytosol. rxn07541 (EC 1.7.1.-), encoded by ag:BAF56676.

Genes: moc:BB934_20020, miv:C4E04_01110, chel:AL346_16125, moc:BB934_10580, vei:Veis_0353, lagg:B0E33_10030, pse:NH8B_1273, lrs:PX52LOC_04805, moc:BB934_20025, mrm:A7982_12512, tmo:TMO_2240, phr:C6569_00880, pstg:E8M01_18255, bhm:D558_0941, moc:BB934_21160, ag:BAF56676

Subsystem: Aminobenzoate degradation